Tetrahydrofolate interconversion in Halalkalibacter okhensis

Class: One-carbon metabolism. Proteins placed by automatic annotation (unreviewed entries).

Member: glycine hydroxymethyltransferase (EC 2.1.2.1). Genes: glyA (LQ50_21730, A0A0B0IAS8)
  (6R)-5,10-methylene-5,6,7,8-tetrahydrofolate + glycine + H2O = (6S)-5,6,7,8-tetrahydrofolate + L-serine [RHEA:15481]
Member: methenyltetrahydrofolate cyclohydrolase (EC 3.5.4.9); methylenetetrahydrofolate dehydrogenase (NADP(+)) (EC 1.5.1.5). Genes: folD (LQ50_14890, A0A0B0IAF3)
  (6R)-5,10-methenyltetrahydrofolate + H2O = (6R)-10-formyltetrahydrofolate + H(+) [RHEA:23700]
  (6R)-5,10-methylene-5,6,7,8-tetrahydrofolate + NADP(+) = (6R)-5,10-methenyltetrahydrofolate + NADPH [RHEA:22812]
Other members. Genes: LQ50_10235 (A0A0B0IHR0)
